Transport, Outer Membrane in Olleya marilimosa CAM030
Subsystem of EMBL GEMs Olleya marilimosa CAM030, a genome-scale metabolic model of Olleya marilimosa CAM030. It holds 20 reactions and 6 genes.
The model file names no subsystems; reactions are grouped by the subsystem or pathway that their identifiers have in BiGG, VMH, KEGG or MetaCyc, so a group may be only a fragment of its pathway.

1. 1,4-alpha-D-glucan transport via diffusion (extracellular to periplasm) irreversible (14GLUCANtexi), EC 2.4.1.161
   1,4-alpha-D-glucan [extracellular space] -> 1,4-alpha-D-glucan [periplasm]

2. 3,4DHBZt2 (3_4DHBZt2)
   3,4-Dihydroxybenzoate [extracellular space] <-> 3,4-Dihydroxybenzoate [periplasm]
   Genes: M890_RS0103550

3. 3-methylbutanoic acid transport via diffusion (extracellular to periplasm) (3MBtex)
   3-Methylbutanoic acid [extracellular space] <-> 3-Methylbutanoic acid [periplasm]
   Genes: M890_RS0105905 or M890_RS16350

4. 3OXOADPt LPAREN ex RPAREN (3OXOADPt_ex)
   3-Oxoadipate [extracellular space] <-> 3-Oxoadipate [periplasm]

5. 4-hydroxybenzaldehyde transport via diffusion (extracellular to periplasm) (4HBALDtex)
   4-Hydroxybenzaldehyde [extracellular space] <-> 4-Hydroxybenzaldehyde [periplasm]
   Genes: M890_RS0105905 or M890_RS16350

6. 4-Hydroxybenzoate transport (extracellular) (4HBZtex)
   4-Hydroxybenzoate [extracellular space] <-> 4-Hydroxybenzoate [periplasm]
   Genes: M890_RS0105905 or M890_RS16350

7. Arsenate transporter (extracellular to periplasm) (ASO4tex)
   Arsenate [extracellular space] <-> Arsenate [periplasm]
   Genes: M890_RS0105905 or M890_RS16350

8. Fe(III)hydroxamine transport via ton system (extracellular) (FE3HOXtonex)
   Fe(III)hydroxamate [extracellular space] + H+ [periplasm] -> H+ [cytosol] + Fe(III)hydroxamate [periplasm]

9. Fe-enterobactin transport via ton system (extracellular) (FEENTERtonex)
   Fe-enterobactin [extracellular space] + H+ [periplasm] -> H+ [cytosol] + Fe-enterobactin [periplasm]

10. Guanine transport via diffusion (extracellular to periplasm) (GUAtex)
   Guanine [extracellular space] <-> Guanine [periplasm]
   Genes: M890_RS0105905 or M890_RS16350

11. 4-hydroxyphenylacetate transport via diffusion (extracellular to periplasm) (HPAtex)
   4-Hydroxyphenylacetate [extracellular space] <-> 4-Hydroxyphenylacetate [periplasm]

12. Isobutyrate transport via diffusion (extracellular to periplasm) (IBTtex)
   Isobutyrate [extracellular space] <-> Isobutyrate [periplasm]
   Genes: M890_RS0105905 or M890_RS16350

13. KDO(2)-lipid IV A transport via vector (periplasm to extracellular) (K2L4Atex)
   KDO(2)-lipid IV(A) [periplasm] -> KDO(2)-lipid IV(A) [extracellular space]

14. Oxalate:Formate antiporter (extracellular to periplasm) (OXFOtex)
   Oxalate [extracellular space] <-> Oxalate [periplasm]
   Genes: M890_RS0105905 or M890_RS16350

15. Salmochelin S4 Fe III transport via ton system extracellular (SALCHS4FEtonex)
   H+ [periplasm] + Salmochelin-S4-Fe-III [extracellular space] -> H+ [cytosol] + Salmochelin-S4-Fe-III [periplasm]

16. Toluene  outer membrane porin transport (TOLtex)
   Toluene [extracellular space] <-> Toluene [periplasm]
   Genes: M890_RS0105905 or M890_RS16350

17. Novobiocin transport via diffusion (extracellular to periplasm) (NOVBCNtex)
   Novobiocin [extracellular space] <-> Novobiocin [periplasm]
   Genes: none (spontaneous)

18. Novobiocin transport via TolC system (NOVBCNtpp)
   H+ [periplasm] + Novobiocin [periplasm] -> H+ [cytosol] + Novobiocin [extracellular space]
   Genes: M890_RS0110540 and M890_RS0113050 and M890_RS0113055

19. Rifampin transport via diffusion (extracellular to periplasm) (RFAMPtex)
   Rifampin [extracellular space] <-> Rifampin [periplasm]
   Genes: none (spontaneous)

20. Rifampin transport via TolC system (RFAMPtpp)
   H+ [periplasm] + Rifampin [periplasm] -> H+ [cytosol] + Rifampin [extracellular space]
   Genes: M890_RS0110540 and M890_RS0113050 and M890_RS0113055